Organism: Caenimonas koreensis DSM 17982. Proteins placed by automatic annotation (unreviewed entries).

Sub-pathway: 1-deoxy-D-xylulose 5-phosphate from D-glyceraldehyde 3-phosphate and pyruvate
Step 1 of 1: 1-deoxy-D-xylulose-5-phosphate synthase (EC 2.2.1.7). Genes: dxs (GHT07_18735, A0A844BCM4)
  D-glyceraldehyde 3-phosphate + pyruvate + H(+) = 1-deoxy-D-xylulose 5-phosphate + CO2 [RHEA:12605]

Pathway: 1-deoxy-D-xylulose 5-phosphate biosynthesis (metabolic intermediate biosynthesis) in Caenimonas koreensis DSM 17982.
